# Teichoic acid biosynthesis - Virgibacillus natechei
KEGG pathway vnt00552
Organism: Virgibacillus natechei (Prokaryotes > Bacteria > Bacilli > Virgibacillus)
Projected from a reference pathway through KEGG orthologs, so not all of it need apply to this organism.
Only part of this genome's gene assignments is listed here.
Class: Metabolism > Glycan biosynthesis and metabolism

Teichoic acids (TAs) are a class of cell surface glycopolymers found in the cell wall of Gram-positive bacteria. They are anionic polymers consisting of glycerol phosphate (GroP) or ribitol phosphate (RboP) repeat units linked by phosphodiester bonds. There are two types of teichoic acids: wall teichoic acid (WTA), which is attached to peptidoglycan by a disaccharide linkage unit, and lipoteichoic acid (LTA), which is attached to the plasma membrane by the Glc-DAG anchor. The repat units of both WTA and LTA may further be modified by glycosyl residues and/or D-alanine esters, generating structural variations.

Reactions:
  di-trans,poly-cis-Undecaprenyl diphosphate => di-trans,poly-cis-Undecaprenyl phosphate. di-trans,poly-cis-Undecaprenyl diphosphate + H2O <=> di-trans,poly-cis-Undecaprenyl phosphate + Orthophosphate (R05627, EC 3.6.1.27). Catalysed by undecaprenyl-diphosphatase: OLD84_07285.

Other genes on the map:
  OLD84_13435: LCP family protein [K01005; EC 2.7.8.-]
